Organism: Oryza sativa Kitaake
Source: MapMan bin assignment (PLAZA 5.0)

Genes assigned to this bin (2):
- OsKitaake06g102500
- OsKitaake01g041500

MapMan bin: RNA biosynthesis > transcriptional regulation > transcriptional repression > transcriptional repressor (NF-X1)
Identifier: 15.5.51.5
Parent bin: RNA biosynthesis > transcriptional regulation > transcriptional repression
